Riboflavin metabolism in Thermodesulfobacterium commune DSM 2178
Subsystem of EMBL GEMs Thermodesulfobacterium commune DSM 2178, a genome-scale metabolic model of Thermodesulfobacterium commune DSM 2178. It holds 3 reactions and 2 genes.
The model file names no subsystems; reactions are grouped by the subsystem or pathway that their identifiers have in BiGG, VMH, KEGG or MetaCyc, so a group may be only a fragment of its pathway.

1. ACP1 FMN (ACP1_FMN), EC 3.1.3.2
   FMN + H2O -> Phosphate + Riboflavin  (cytosol)
   Genes: WP_038062378.1

2. GTP cyclohydrolase II (GTPCII)
   GTP + 3 H2O -> Formate + 2 H+ + Diphosphate + 2 5 Diamino 6 hydroxy 4 5 phosphoribosylamino pyrimidine  (cytosol)

3. Diaminohydroxyphosphoribosylaminopyrimidine deaminase (DHPPDA)
   H+ + H2O + 2 5 Diamino 6 hydroxy 4 5 phosphoribosylamino pyrimidine -> 5-Amino-6-(5'-phosphoribosylamino)uracil + Ammonium  (cytosol)
   Genes: WP_051754530.1

Genes: WP_038062378.1, WP_051754530.1